Pathway: Fatty acid degradation - Elizabethkingia sp. 2-6
KEGG pathway elz00071
Organism: Elizabethkingia sp. 2-6 (Prokaryotes > Bacteria > Bacteroidota > Elizabethkingia)
Derived from the reference map by orthology, which does not show that the pathway is active here.
Class: Metabolism > Lipid metabolism

Reactions
- (S)-3-Hydroxyhexadecanoyl-CoA <=> 3-Oxopalmitoyl-CoA. (S)-3-Hydroxyhexadecanoyl-CoA + NAD+ <=> 3-Oxopalmitoyl-CoA + NADH + H+ (R04737, EC 1.1.1.35). Catalysed by 3-hydroxyacyl-CoA dehydrogenase: FCS00_06770; 3-hydroxyacyl-CoA dehydrogenase: FCS00_20020.
- 3-Oxopalmitoyl-CoA <=> Tetradecanoyl-CoA + Acetyl-CoA. Tetradecanoyl-CoA + Acetyl-CoA <=> CoA + 3-Oxopalmitoyl-CoA (R03991, EC 2.3.1.16). Catalysed by acetyl-CoA acyltransferase: FCS00_20030.
- (S)-3-Hydroxytetradecanoyl-CoA <=> 3-Oxotetradecanoyl-CoA. (S)-3-Hydroxytetradecanoyl-CoA + NAD+ <=> 3-Oxotetradecanoyl-CoA + NADH (R04739, EC 1.1.1.35). Catalysed by 3-hydroxyacyl-CoA dehydrogenase: FCS00_06770; 3-hydroxyacyl-CoA dehydrogenase: FCS00_20020.
- 3-Oxotetradecanoyl-CoA <=> Lauroyl-CoA + Acetyl-CoA. Lauroyl-CoA + Acetyl-CoA <=> CoA + 3-Oxotetradecanoyl-CoA (R03858, EC 2.3.1.16). Catalysed by acetyl-CoA acyltransferase: FCS00_20030.
- (S)-3-Hydroxydodecanoyl-CoA <=> 3-Oxododecanoyl-CoA. (S)-3-Hydroxydodecanoyl-CoA + NAD+ <=> 3-Oxododecanoyl-CoA + NADH + H+ (R04741, EC 1.1.1.35). Catalysed by 3-hydroxyacyl-CoA dehydrogenase: FCS00_06770; 3-hydroxyacyl-CoA dehydrogenase: FCS00_20020.
- 3-Oxododecanoyl-CoA <=> Decanoyl-CoA + Acetyl-CoA. Decanoyl-CoA + Acetyl-CoA <=> CoA + 3-Oxododecanoyl-CoA (R04742, EC 2.3.1.16). Catalysed by acetyl-CoA acyltransferase: FCS00_20030.
- (S)-Hydroxydecanoyl-CoA <=> 3-Oxodecanoyl-CoA. (S)-Hydroxydecanoyl-CoA + NAD+ <=> 3-Oxodecanoyl-CoA + NADH + H+ (R04743, EC 1.1.1.35). Catalysed by 3-hydroxyacyl-CoA dehydrogenase: FCS00_06770; 3-hydroxyacyl-CoA dehydrogenase: FCS00_20020.
- 3-Oxodecanoyl-CoA <=> Octanoyl-CoA + Acetyl-CoA. Octanoyl-CoA + Acetyl-CoA <=> CoA + 3-Oxodecanoyl-CoA (R03778, EC 2.3.1.16). Catalysed by acetyl-CoA acyltransferase: FCS00_20030.
- (S)-3-Hydroxyoctanoyl-CoA <=> 3-Oxooctanoyl-CoA. (S)-3-Hydroxyoctanoyl-CoA + NAD+ <=> 3-Oxooctanoyl-CoA + NADH + H+ (R04745, EC 1.1.1.35). Catalysed by 3-hydroxyacyl-CoA dehydrogenase: FCS00_06770; 3-hydroxyacyl-CoA dehydrogenase: FCS00_20020.
- 3-Oxooctanoyl-CoA <=> Hexanoyl-CoA + Acetyl-CoA. Hexanoyl-CoA + Acetyl-CoA <=> CoA + 3-Oxooctanoyl-CoA (R04747, EC 2.3.1.16). Catalysed by acetyl-CoA acyltransferase: FCS00_20030.
- (S)-Hydroxyhexanoyl-CoA <=> 3-Oxohexanoyl-CoA. (S)-Hydroxyhexanoyl-CoA + NAD+ <=> 3-Oxohexanoyl-CoA + NADH + H+ (R04748, EC 1.1.1.35). Catalysed by 3-hydroxyacyl-CoA dehydrogenase: FCS00_06770; 3-hydroxyacyl-CoA dehydrogenase: FCS00_20020.
- 3-Oxohexanoyl-CoA <=> Butanoyl-CoA + Acetyl-CoA. Acetyl-CoA + Butanoyl-CoA <=> CoA + 3-Oxohexanoyl-CoA (R01177, EC 2.3.1.16, 2.3.1.9). Catalysed by acetyl-CoA C-acetyltransferase: FCS00_06605, FCS00_06620, FCS00_19870; acetyl-CoA acyltransferase: FCS00_20030.
- (S)-3-Hydroxybutanoyl-CoA <=> Acetoacetyl-CoA. (S)-3-Hydroxybutanoyl-CoA + NAD+ <=> Acetoacetyl-CoA + NADH + H+ (R01975, EC 1.1.1.35). Catalysed by 3-hydroxyacyl-CoA dehydrogenase: FCS00_06770; 3-hydroxyacyl-CoA dehydrogenase: FCS00_20020.
- Acetoacetyl-CoA <=> Acetyl-CoA. 2 Acetyl-CoA <=> CoA + Acetoacetyl-CoA (R00238, EC 2.3.1.16, 2.3.1.9). Catalysed by acetyl-CoA C-acetyltransferase: FCS00_06605, FCS00_06620, FCS00_19870; acetyl-CoA acyltransferase: FCS00_20030.
- Hexadecanoic acid <=> Palmitoyl-CoA. ATP + Hexadecanoic acid + CoA <=> AMP + Palmitoyl-CoA + Diphosphate (R01280, EC 6.2.1.3). Catalysed by long-chain-fatty-acid---CoA ligase: FCS00_15355, FCS00_18985.
- Glutaryl-CoA => Crotonoyl-CoA. Glutaryl-CoA + FAD <=> FADH2 + Crotonoyl-CoA + CO2 (R02487, EC 1.3.8.6). Catalysed by glutaryl-CoA dehydrogenase: FCS00_06495, FCS00_19705.
- Primary alcohol <=> Aldehyde. Primary alcohol + NAD+ <=> Aldehyde + NADH + H+ (R00623, EC 1.1.1.1). Catalysed by alcohol dehydrogenase, propanol-preferring: adhP (FCS00_15460).

Modules complete in this genome
- beta-Oxidation, acyl-CoA synthesis (M00086)
